Pathway: Glycine, serine and threonine metabolism - Mycobacterium dioxanotrophicus
KEGG pathway mdx00260
Organism: Mycobacterium dioxanotrophicus (Prokaryotes > Bacteria > Actinomycetota > Mycobacterium)
Derived from the reference map by orthology, which does not show that the pathway is active here.
Class: Metabolism > Amino acid metabolism

Threonine biosynthesis, aspartate => homoserine => threonine (module M00018, complete in this genome)
1) L-Aspartate => 4-Phospho-L-aspartate. ATP + L-Aspartate <=> ADP + 4-Phospho-L-aspartate (R00480, EC 2.7.2.4). Catalysed by aspartate kinase: BTO20_03065.
2) 4-Phospho-L-aspartate => L-Aspartate 4-semialdehyde. L-Aspartate 4-semialdehyde + Orthophosphate + NADP+ <=> 4-Phospho-L-aspartate + NADPH + H+ (R02291, EC 1.2.1.11). Catalysed by aspartate-semialdehyde dehydrogenase: BTO20_03070.
3) L-Aspartate 4-semialdehyde <=> L-Homoserine. L-Homoserine + NAD+ <=> L-Aspartate 4-semialdehyde + NADH + H+ (R01773, EC 1.1.1.3). Catalysed by homoserine dehydrogenase: BTO20_09790. Alternatively: L-Homoserine + NADP+ <=> L-Aspartate 4-semialdehyde + NADPH + H+ (R01775, EC 1.1.1.3). Catalysed by homoserine dehydrogenase: BTO20_09790.
4) L-Homoserine => O-Phospho-L-homoserine. ATP + L-Homoserine <=> ADP + O-Phospho-L-homoserine (R01771, EC 2.7.1.39). Catalysed by homoserine kinase: BTO20_09800.
5) O-Phospho-L-homoserine => L-Threonine. O-Phospho-L-homoserine + H2O <=> L-Threonine + Orthophosphate (R01466, EC 4.2.3.1). Catalysed by threonine synthase: BTO20_09795.

Ectoine biosynthesis, aspartate => ectoine (module M00033, complete in this genome)
1) L-Aspartate => 4-Phospho-L-aspartate. Reaction R00480 (BTO20_03065), as in step 1 of module M00018.
2) 4-Phospho-L-aspartate => L-Aspartate 4-semialdehyde. Reaction R02291 (BTO20_03070), as in step 2 of module M00018.
3) L-Aspartate 4-semialdehyde => L-2,4-Diaminobutanoate. L-Glutamate + L-Aspartate 4-semialdehyde <=> 2-Oxoglutarate + L-2,4-Diaminobutanoate (R06977, EC 2.6.1.76). Catalysed by diaminobutyrate-2-oxoglutarate transaminase: BTO20_14010.
4) L-2,4-Diaminobutanoate => N(gamma)-Acetyldiaminobutyrate. L-2,4-Diaminobutanoate + Acetyl-CoA <=> N(gamma)-Acetyldiaminobutyrate + CoA (R06978, EC 2.3.1.178). Catalysed by L-2,4-diaminobutyric acid acetyltransferase: BTO20_14005.
5) N(gamma)-Acetyldiaminobutyrate => Ectoine. N(gamma)-Acetyldiaminobutyrate <=> H2O + Ectoine (R06979, EC 4.2.1.108). Catalysed by L-ectoine synthase: ectC (BTO20_14015).

Betaine biosynthesis, choline => betaine (module M00555, complete in this genome)
1) Choline => Betaine aldehyde. Choline + Oxygen <=> Betaine aldehyde + Hydrogen peroxide (R01022, EC 1.1.3.17). Catalysed by choline oxidase: BTO20_10210.
2) Betaine aldehyde => Betaine. Betaine aldehyde + NAD+ + H2O <=> Betaine + NADH + 2 H+ (R02565, EC 1.2.1.8). Catalysed by betaine-aldehyde dehydrogenase: BTO20_10200, BTO20_28785, BTO20_26985, BTO20_08900. Alternatively: Betaine aldehyde + NADP+ + H2O <=> Betaine + NADPH + 2 H+ (R02566, EC 1.2.1.8). Catalysed by betaine-aldehyde dehydrogenase: BTO20_10200, BTO20_28785, BTO20_26985, BTO20_08900. Alternatively: Betaine aldehyde + Oxygen + H2O <=> Betaine + Hydrogen peroxide (R08211, EC 1.1.3.17). Catalysed by choline oxidase: BTO20_10210.

Serine biosynthesis, glycerate-3P => serine (module M00020, complete in this genome)
1) 3-Phospho-D-glycerate <=> 3-Phosphonooxypyruvate. 3-Phospho-D-glycerate + NAD+ <=> 3-Phosphonooxypyruvate + NADH + H+ (R01513, EC 1.1.1.95). Catalysed by D-3-phosphoglycerate dehydrogenase / 2-oxoglutarate reductase: BTO20_23485.
2) 3-Phosphonooxypyruvate <=> O-Phospho-L-serine. O-Phospho-L-serine + 2-Oxoglutarate <=> 3-Phosphonooxypyruvate + L-Glutamate (R04173, EC 2.6.1.52). Catalysed by phosphoserine aminotransferase: BTO20_29730.
3) O-Phospho-L-serine => L-Serine. O-Phospho-L-serine + H2O <=> L-Serine + Orthophosphate (R00582, EC 3.1.3.3). Catalysed by phosphoserine phosphatase: BTO20_23800.

Glycine cleavage system (module M00621, complete in this genome)
1) Glycine + Lipoylprotein <=> [Protein]-S8-aminomethyldihydrolipoyllysine + CO2 (R03425, EC 1.4.4.2). Catalysed by glycine cleavage system P protein (glycine dehydrogenase): BTO20_15475, BTO20_32615.
2) [Protein]-S8-aminomethyldihydrolipoyllysine + Tetrahydrofolate <=> Dihydrolipoylprotein + 5,10-Methylenetetrahydrofolate + Ammonia (R04125, EC 2.1.2.10). Catalysed by glycine cleavage system T protein (aminomethyltransferase): BTO20_13365, BTO20_32610.
3) Dihydrolipoylprotein => Lipoylprotein. Dihydrolipoylprotein + NAD+ <=> Lipoylprotein + NADH + H+ (R03815, EC 1.8.1.4). Catalysed by dihydrolipoyl dehydrogenase: BTO20_29355, BTO20_04860, BTO20_32585, BTO20_21765.
4) From the substrate of step 2: Glycine + Tetrahydrofolate => Ammonia + 5,10-Methylenetetrahydrofolate. Glycine + Tetrahydrofolate + NAD+ <=> 5,10-Methylenetetrahydrofolate + Ammonia + CO2 + NADH + H+ (R01221, EC 1.4.1.27). Catalysed by glycine cleavage system P protein (glycine dehydrogenase): BTO20_15475, BTO20_32615; dihydrolipoyl dehydrogenase: BTO20_29355, BTO20_04860, BTO20_32585, BTO20_21765; glycine cleavage system T protein (aminomethyltransferase): BTO20_13365, BTO20_32610; glycine cleavage system H protein: BTO20_15450, BTO20_32605.

Cysteine biosynthesis, homocysteine + serine => cysteine (module M00338, complete in this genome)
1) L-Serine + L-Homocysteine => L-Cystathionine. L-Serine + L-Homocysteine <=> L-Cystathionine + H2O (R01290, EC 4.2.1.22). Catalysed by cystathionine beta-synthase: BTO20_08150.
2) L-Cystathionine <=> L-Cysteine. L-Cystathionine + H2O <=> L-Cysteine + Ammonia + 2-Oxobutanoate (R01001, EC 4.4.1.1). Catalysed by cystathionine gamma-lyase: BTO20_23375.

Betaine degradation, bacteria, betaine => pyruvate (module M00975, partly present)
1) Betaine => N,N-Dimethylglycine. Reaction R13016. No gene is listed for this step.
2) N,N-Dimethylglycine => Sarcosine. Reaction R01564 or R01565 or R13028. No gene is listed for this step.
3) Sarcosine => Glycine. Sarcosine + H2O + Oxygen <=> Glycine + Formaldehyde + Hydrogen peroxide (R00610, EC 1.5.3.1). Catalysed by sarcosine oxidase, subunit alpha: BTO20_27660; sarcosine oxidase, subunit beta: BTO20_27650; sarcosine oxidase, subunit delta: BTO20_27655; sarcosine oxidase, subunit gamma: BTO20_27665. Alternatively: Sarcosine + Tetrahydrofolate + Oxygen <=> Glycine + 5,10-Methylenetetrahydrofolate + Hydrogen peroxide (R12967, EC 1.5.3.24). Catalysed by sarcosine oxidase, subunit alpha: BTO20_27660; sarcosine oxidase, subunit beta: BTO20_27650; sarcosine oxidase, subunit delta: BTO20_27655; sarcosine oxidase, subunit gamma: BTO20_27665.
4) Glycine <=> L-Serine. 5,10-Methylenetetrahydrofolate + Glycine + H2O <=> Tetrahydrofolate + L-Serine (R00945, EC 2.1.2.1). Catalysed by glycine hydroxymethyltransferase: BTO20_27645, BTO20_32600, BTO20_08245.
5) L-Serine => Pyruvate. L-Serine <=> Pyruvate + Ammonia (R00220, EC 4.3.1.17, 4.3.1.19). Catalysed by L-serine dehydratase: BTO20_10225, BTO20_27635, BTO20_32595; threonine dehydratase: BTO20_18020.

Further reactions
* Ectoine => 5-Hydroxyectoine. Ectoine + 2-Oxoglutarate + Oxygen <=> 5-Hydroxyectoine + Succinate + CO2 (R08050, EC 1.14.11.55). Catalysed by ectoine hydroxylase: BTO20_14020.
* L-Threonine <=> Glycine. L-Threonine <=> Glycine + Acetaldehyde (R00751, EC 4.1.2.48). Catalysed by threonine aldolase: BTO20_16530.
* Sarcosine => Betaine. 2 S-Adenosyl-L-methionine + Sarcosine <=> 2 S-Adenosyl-L-homocysteine + Betaine (R10061, EC 2.1.1.157). Catalysed by sarcosine/dimethylglycine N-methyltransferase: BTO20_00935.
* Aminoacetone => Methylglyoxal. Aminoacetone + H2O + Oxygen <=> Methylglyoxal + Ammonia + Hydrogen peroxide (R02529, EC 1.4.3.21, 1.4.3.4). Catalysed by monoamine oxidase: BTO20_15135, BTO20_25055, BTO20_12170; primary-amine oxidase: BTO20_28245, BTO20_08905, BTO20_29515, BTO20_14255.
* Glycine <=> L-Allothreonine. L-Allothreonine <=> Glycine + Acetaldehyde (R06171, EC 4.1.2.48). Catalysed by threonine aldolase: BTO20_16530.
* L-Threonine => 2-Oxobutanoate. L-Threonine <=> 2-Oxobutanoate + Ammonia (R00996, EC 4.3.1.19). Catalysed by threonine dehydratase: BTO20_18020.
* L-Serine => L-Cysteine. L-Serine + Hydrogen sulfide <=> L-Cysteine + H2O (R00891, EC 4.2.1.22). Catalysed by cystathionine beta-synthase: BTO20_08150.
* L-Serine => Phosphatidylserine. CDP-diacylglycerol + L-Serine <=> CMP + Phosphatidylserine (R01800, EC 2.7.8.8). Catalysed by CDP-diacylglycerol---serine O-phosphatidyltransferase: BTO20_04660.
* L-Serine => L-Tryptophan. L-Serine + Indoleglycerol phosphate <=> L-Tryptophan + D-Glyceraldehyde 3-phosphate + H2O (R02722, EC 4.2.1.20). Catalysed by tryptophan synthase alpha chain: BTO20_17795; tryptophan synthase beta chain: BTO20_17800; tryptophan synthase beta chain: BTO20_17330.
* D-Glycerate => 2-Phospho-D-glycerate. D-Glycerate + ATP <=> 2-Phospho-D-glycerate + ADP (R08572, EC 2.7.1.165). Catalysed by glycerate 2-kinase: BTO20_24460, BTO20_22875, BTO20_37180, BTO20_17370.
* 2-Phospho-D-glycerate <=> 3-Phospho-D-glycerate (R01518, EC 5.4.2.11). Catalysed by 2,3-bisphosphoglycerate-dependent phosphoglycerate mutase: BTO20_04995.

Modules complete in this genome
* Serine biosynthesis, glycerate-3P => serine (M00020)
* Ectoine biosynthesis, aspartate => ectoine (M00033)
* Cysteine biosynthesis, homocysteine + serine => cysteine (M00338)
* Threonine biosynthesis, aspartate => homoserine => threonine (M00018)
* Betaine biosynthesis, choline => betaine (M00555)
* Glycine cleavage system (M00621)
